DNA replication in Cohnella candida

Class: Genetic information processing. Proteins placed by automatic annotation (unreviewed entries).

Member: ribonucleoside-diphosphate reductase (EC 1.17.4.1). Genes: nrdE (EAV92_18730, A0A3G3K1J2), nrdF (EAV92_18725, A0A3G3K1K0)
  a 2'-deoxyribonucleoside 5'-diphosphate + [thioredoxin]-disulfide + H2O = a ribonucleoside 5'-diphosphate + [thioredoxin]-dithiol [RHEA:23252]
